EMBL GEMs Erythrobacter longus DSM 6997: Cofactor and Prosthetic Group Biosynthesis
Organism: Erythrobacter longus DSM 6997
129 reactions and 100 genes.
The model file names no subsystems; reactions are grouped by the subsystem or pathway that their identifiers have in BiGG, VMH, KEGG or MetaCyc, so a group may be only a fragment of its pathway.

reaction | equation | compartment | EC | gene rule | PMID
4-amino-4-deoxychorismate synthase | Chorismate + L-Glutamine -> 4-amino-4-deoxychorismate + L-Glutamate | cytosol | 2.6.1.85 | WP_034961591.1 | -
4-aminobenzoate synthase | 4-amino-4-deoxychorismate -> 4-Aminobenzoate + H+ + Pyruvate | cytosol | 4.1.3.38 | WP_034961591.1 or WP_051699104.1 | -
Dihydropteroate synthase | 4-Aminobenzoate + 6-hydroxymethyl-dihydropterin pyrophosphate -> Dihydropteroate + Diphosphate | cytosol | 2.5.1.15 | WP_034959361.1 | -
Dihydrofolate synthase | ATP + Dihydropteroate + L-Glutamate -> ADP + 7,8-Dihydrofolate + H+ + Phosphate | cytosol | 6.3.2.17 | WP_034958045.1 | -
Dihydrofolate reductase | 7,8-Dihydrofolate + H+ + NADPH <-> NADP+ + 5,6,7,8-Tetrahydrofolate | cytosol | 1.5.1.3 | WP_034960664.1 | -
1-deoxy-D-xylulose 5-phosphate synthase | Glyceraldehyde 3-phosphate + H+ + Pyruvate -> CO2 + 1-deoxy-D-xylulose 5-phosphate | cytosol | 2.2.1.7 | WP_034961743.1 | -
1-deoxy-D-xylulose reductoisomerase | 1-deoxy-D-xylulose 5-phosphate + H+ + NADPH -> 2-C-methyl-D-erythritol 4-phosphate + NADP+ | cytosol | 1.1.1.267 | WP_034958644.1 | -
2-C-methyl-D-erythritol 4-phosphate cytidylyltransferase | 2-C-methyl-D-erythritol 4-phosphate + CTP + H+ -> 4-(cytidine 5'-diphospho)-2-C-methyl-D-erythritol + Diphosphate | cytosol | 2.7.7.60 | - | -
4-(cytidine 5'-diphospho)-2-C-methyl-D-erythritol kinase | 4-(cytidine 5'-diphospho)-2-C-methyl-D-erythritol + ATP -> 2-phospho-4-(cytidine 5'-diphospho)-2-C-methyl-D-erythritol + ADP + H+ | cytosol | 2.7.1.148 | WP_034957877.1 | -
2-C-methyl-D-erythritol 2,4-cyclodiphosphate synthase | 2-phospho-4-(cytidine 5'-diphospho)-2-C-methyl-D-erythritol -> 2-C-methyl-D-erythritol 2,4-cyclodiphosphate + CMP | cytosol | 4.6.1.12 | WP_034957728.1 | -
2C-methyl-D-erythritol 2,4 cyclodiphosphate dehydratase | 2-C-methyl-D-erythritol 2,4-cyclodiphosphate + NADH -> 1-hydroxy-2-methyl-2-(E)-butenyl 4-diphosphate + H2O + NAD+ | cytosol | - | WP_034962069.1 | -
1-hydroxy-2-methyl-2-(E)-butenyl 4-diphosphate reductase (dmpp) | H+ + 1-hydroxy-2-methyl-2-(E)-butenyl 4-diphosphate + NADH -> Dimethylallyl diphosphate + H2O + NAD+ | cytosol | 1.17.1.2 | WP_034958018.1 or WP_034959812.1 | -
Dimethylallyltranstransferase | Dimethylallyl diphosphate + Isopentenyl diphosphate -> Geranyl diphosphate + Diphosphate | cytosol | 2.5.1.1 | WP_034957603.1 | -
Geranyltranstransferase | Geranyl diphosphate + Isopentenyl diphosphate -> Farnesyl diphosphate + Diphosphate | cytosol | 2.5.1.10 | WP_034957603.1 or WP_034958596.1 | -
Heme O synthase | Farnesyl diphosphate + H2O + Protoheme -> Heme O + Diphosphate | cytosol | 2.5.1.- | WP_034959276.1 | -
Octaprenyl pyrophosphate synthase | Farnesyl diphosphate + 5 Isopentenyl diphosphate -> All-trans-Octaprenyl diphosphate + 5 Diphosphate | cytosol | 2.5.1.90 | WP_034959173.1 | -
1,4-dihydroxy-2-naphthoate octaprenyltransferase | 1,4-Dihydroxy-2-naphthoate + All-trans-Octaprenyl diphosphate -> 2-Demethylmenaquinone 8 + CO2 + H+ + Diphosphate | cytosol | - | - | -
S-adenosylmethione:2-demethylmenaquinone methyltransferase | 2-Demethylmenaquinone 8 + S-Adenosyl-L-methionine -> S-Adenosyl-L-homocysteine + H+ + Menaquinone 8 | cytosol | - | WP_034962099.1 | -
L-aspartate oxidase | L-Aspartate + Menaquinone 8 -> H+ + Iminoaspartate + Menaquinol 8 | cytosol | - | WP_034961504.1 | -
Quinolinate synthase | Dihydroxyacetone phosphate + Iminoaspartate -> 2 H2O + Phosphate + Quinolinate | cytosol | 2.5.1.72 | WP_034959684.1 | -
Nicotinate-nucleotide diphosphorylase (carboxylating) | 2 H+ + 5-Phospho-alpha-D-ribose 1-diphosphate + Quinolinate -> CO2 + Nicotinate D-ribonucleotide + Diphosphate | cytosol | 2.4.2.19 | WP_034960526.1 | -
Hydroxybenzoate octaprenyltransferase | 4-Hydroxybenzoate + All-trans-Octaprenyl diphosphate -> 3-Octaprenyl-4-hydroxybenzoate + Diphosphate | cytosol | 2.5.1.39 | WP_034959234.1 | -
Octaprenyl-hydroxybenzoate decarboxylase | 3-Octaprenyl-4-hydroxybenzoate + H+ -> 2-Octaprenylphenol + CO2 | cytosol | 4.1.1.98 | - | -
2-Octaprenylphenol hydroxylase | 2-Octaprenylphenol + 0.5 O2 -> 2-Octaprenyl-6-hydroxyphenol | cytosol | - | WP_034962097.1 | -
Undecaprenyl diphosphate synthase | Farnesyl diphosphate + 8 Isopentenyl diphosphate -> 8 Diphosphate + Undecaprenyl diphosphate | cytosol | 2.5.1, 2.5.1.31, 2.5.1. | WP_051698820.1 | -
1-hydroxy-2-methyl-2-(E)-butenyl 4-diphosphate reductase (ipdp) | H+ + 1-hydroxy-2-methyl-2-(E)-butenyl 4-diphosphate + NADH -> H2O + Isopentenyl diphosphate + NAD+ | cytosol | 1.17.1.2 | WP_034958018.1 or WP_034959812.1 | -
Pyridoxine 5'-phosphate synthase | 1-deoxy-D-xylulose 5-phosphate + NAD+ + O-Phospho-4-hydroxy-L-threonine -> CO2 + H+ + 2 H2O + NADH + Pyridoxine 5'-phosphate + Phosphate | cytosol | - | - | -
Pyridoxine 5'-phosphate oxidase | O2 + Pyridoxine 5'-phosphate -> Hydrogen peroxide + Pyridoxal 5'-phosphate | cytosol | 1.4.3.5 | WP_034960234.1 or WP_081853384.1 | -
D-alanine transaminase | D-Alanine + Pyridoxal 5'-phosphate -> Pyridoxamine 5'-phosphate + Pyruvate | cytosol | - | WP_034957613.1 | -
Pyridoxamine 5'-phosphate oxidase | H2O + O2 + Pyridoxamine 5'-phosphate -> Hydrogen peroxide + Ammonium + Pyridoxal 5'-phosphate | cytosol | 1.4.3.5 | WP_034960234.1 or WP_081853384.1 | -
Alanine transaminase | L-Alanine + Pyridoxal 5'-phosphate -> Pyridoxamine 5'-phosphate + Pyruvate | cytosol | - | WP_034957613.1 | -
Thiazole phosphate synthesis | ATP + L-Cysteine + 1-deoxy-D-xylulose 5-phosphate + L-Tyrosine -> 4-Methyl-5-(2-phosphoethyl)-thiazole + L-Alanine + AMP + CO2 + H+ + H2O + Diphosphate + 4-Hydroxy-benzyl alcohol | cytosol | - | WP_034959303.1 or WP_034959809.1 | -
Thiamine-phosphate diphosphorylase | 2-Methyl-4-amino-5-hydroxymethylpyrimidine diphosphate + 4-Methyl-5-(2-phosphoethyl)-thiazole + H+ -> Diphosphate + Thiamin monophosphate | cytosol | 2.5.1.3 | WP_081853446.1 | -
Thiamine-phosphate kinase | ATP + Thiamin monophosphate -> ADP + Thiamine diphosphate | cytosol | 2.7.4.16 | WP_034959303.1 | -
Acidphosphatase | 2 H2O + Thiamine diphosphate -> H+ + 2 Phosphate + Thiamin | cytosol | 3.1.3.2 | - | -
Thiazole phosphate synthesis | ATP + Dehydroglycine + 1-deoxy-D-xylulose 5-phosphate + H+ + IscS with bound sulfur + NADPH -> 4-Methyl-5-(2-phosphoethyl)-thiazole + AMP + CO2 + 2 H2O + IscS sulfur acceptor protein + NADP+ + Diphosphate | cytosol | - | - | -
ISC Cysteine desulfuration | L-Cysteine + IscS sulfur acceptor protein -> L-Alanine + IscS with bound sulfur | cytosol | - | WP_034959382.1 or WP_034959384.1 | -
MoaD sulfuration (nadh, assumed) | IscS with bound sulfur + MoaD Protein with bound AMP + NADH -> AMP + IscS sulfur acceptor protein + MoaD Protein with thiocarboxylate + NAD+ | cytosol | - | - | -
Molybdopterin synthase | Cyclic pyranopterin monophosphate + Cu2+ + 2 MoaD Protein with thiocarboxylate -> 5 H+ + 2 MoaD Protein with carboxylate + Molybdopterin | cytosol | - | - | -
Molybdopterin synthase sulfurylase | ATP + H+ + MoaD Protein with carboxylate -> MoaD Protein with bound AMP + Diphosphate | cytosol | - | WP_034962106.1 | -
Molybdopterin adenylyltransferase | ATP + H+ + Molybdopterin -> Adenylated molybdopterin + Diphosphate | cytosol | 2.7.7.75 | WP_034960240.1 | -
Bis-molybdenum cofactor synthase | Molybdenum cofactor + Adenylated molybdopterin -> AMP + Bis-molybdenum cofactor + Cu2+ | cytosol | - | WP_034957772.1 or WP_034960237.1 | -
Bis-molybdopterin guanine dinucleotide synthase (single GDP) | Bis-molybdenum cofactor + GTP + H+ -> Bis-molybdopterin mono-guanine dinucleotide + Diphosphate | cytosol | - | WP_034960014.1 | -
Bis-molybdopterin guanine dinucleotide synthase | Bis-molybdopterin mono-guanine dinucleotide + GTP + H+ -> Bis-molybdopterin guanine dinucleotide + Diphosphate | cytosol | - | WP_034960014.1 | -
Molybdenum cofactor synthase | 2 H+ + Molybdate + Adenylated molybdopterin -> AMP + Cu2+ + H2O + Molybdenum cofactor | cytosol | - | WP_034957772.1 or WP_034960237.1 | -
Gamma-glutamylcysteine synthetase | ATP + L-Cysteine + L-Glutamate -> ADP + Gamma-L-Glutamyl-L-cysteine + H+ + Phosphate | cytosol | 6.3.2.2 | - | -
Glutathione synthetase | ATP + Gamma-L-Glutamyl-L-cysteine + Glycine -> ADP + Reduced glutathione + H+ + Phosphate | cytosol | 6.3.2.3 | WP_034957682.1 | -
Formaldehyde glutathione ligase (spontaneous) | Formaldehyde + Reduced glutathione <-> Hydroxymethylglutathione | cytosol | 4.4.1.22 | none (spontaneous) | -
Formaldehyde dehydrogenase | Hydroxymethylglutathione + NAD+ <-> S-Formylglutathione + H+ + NADH | cytosol | 1.1.1, 1.1.1.284 | WP_034958404.1 | -
S-Formylglutathione hydralase | S-Formylglutathione + H2O -> Formate + Reduced glutathione + H+ | cytosol | 3.1.2.12 | WP_034958401.1 | -
Glutathione oxidoreductase | Oxidized glutathione + H+ + NADPH <-> 2 Reduced glutathione + NADP+ | cytosol | 1.8.1.7 | WP_034958676.1 | -
Glutamyl-tRNA synthetase | ATP + L-Glutamate + TRNA (Glu) -> AMP + L-Glutamyl-tRNA(Glu) + Diphosphate | cytosol | 6.1.1.24 | WP_034960369.1 or WP_051698866.1 | -
Glutamyl-tRNA reductase | L-Glutamyl-tRNA(Glu) + H+ + NADPH -> L-Glutamate 1-semialdehyde + NADP+ + TRNA (Glu) | cytosol | 1.2.1.70 | - | -
Glutamate-1-semialdehyde aminotransferase | L-Glutamate 1-semialdehyde <-> 5-Amino-4-oxopentanoate | cytosol | 5.4.3.8 | - | -
Porphobilinogen synthase | 2 5-Amino-4-oxopentanoate -> H+ + 2 H2O + Porphobilinogen | cytosol | 4.2.1.24 | WP_034960617.1 | -
Hydroxymethylbilane synthase | H2O + 4 Porphobilinogen -> Hydroxymethylbilane + 4 Ammonium | cytosol | 4.3.1.8 | WP_081853254.1 | -
Uroporphyrinogen-III synthase | Hydroxymethylbilane -> H2O + Uroporphyrinogen III | cytosol | 4.2.1.75 | - | -
Uroporphyrinogen methyltransferase | 2 S-Adenosyl-L-methionine + Uroporphyrinogen III -> 2 S-Adenosyl-L-homocysteine + Dihydrosirohydrochlorin + H+ | cytosol | 2.1.1.107 | WP_034959868.1 | -
Sirohydrochlorin dehydrogenase (NAD) | Dihydrosirohydrochlorin + NAD+ -> H+ + NADH + Sirohydrochlorin | cytosol | 1.3.1.76 | WP_034959868.1 | -
Sirohydrochlorin ferrochelatase | Fe2+ + Sirohydrochlorin -> 3 H+ + Siroheme | cytosol | 4.99.1.4 | WP_034959868.1 | -
Uroporphyrinogen decarboxylase (uroporphyrinogen III) | 4 H+ + Uroporphyrinogen III -> 4 CO2 + Coproporphyrinogen III | cytosol | 4.1.1.37 | WP_034960594.1 | -
Coproporphyrinogen oxidase (O2 required) | Coproporphyrinogen III + 2 H+ + O2 -> 2 CO2 + 2 H2O + Protoporphyrinogen IX | cytosol | 1.3.3.3 | WP_034957684.1 or WP_034958502.1 | -
Protoporphyrinogen oxidase (aerobic) | 1.5 O2 + Protoporphyrinogen IX -> 3 H2O + Protoporphyrin | cytosol | 1.3.3.4 | WP_034960408.1 or WP_034960595.1 | -
Ferrochelatase | Fe2+ + Protoporphyrin -> 2 H+ + Protoheme | cytosol | 4.99.1.1 | WP_034961121.1 | -
Oxygen Independent coproporphyrinogen-III oxidase | 2 S-Adenosyl-L-methionine + Coproporphyrinogen III -> 2 CO2 + 2 5'-Deoxyadenosine + 2 L-Methionine + Protoporphyrinogen IX | cytosol | 1.3.99.22 | WP_034957684.1 or WP_034960976.1 | -
5'-deoxyadenosine nuclosidase | 5'-Deoxyadenosine + H2O -> 5'-deoxyribose + Adenine | cytosol | - | - | -
O-Phospho-4-hydroxy-L-threonine:2-oxoglutarate aminotransferase | L-Glutamate + 2-Oxo-3-hydroxy-4-phosphobutanoate <-> 2-Oxoglutarate + O-Phospho-4-hydroxy-L-threonine | cytosol | 2.6.1.52 | - | -
4-Hydroxy-L-threonine synthase | H2O + O-Phospho-4-hydroxy-L-threonine -> 4-Hydroxy-L-threonine + Phosphate | cytosol | 4.2.3.1 | WP_034959270.1 | -
4-Hydroxy-L-threonine kinase | 4-Hydroxy-L-threonine + ATP -> ADP + H+ + O-Phospho-4-hydroxy-L-threonine | cytosol | 2.7.1 | - | -
S-adenosylmethione:2-demthylmenaquinole methyltransferase (menaquinone 8) | 2-Demethylmenaquinol 8 + S-Adenosyl-L-methionine -> S-Adenosyl-L-homocysteine + H+ + Menaquinol 8 | cytosol | 2.1.1.163 | WP_034962099.1 or WP_081853247.1 | -
4-amino-2-methyl-5-phosphomethylpyrimidine synthetase | 5-amino-1-(5-phospho-D-ribosyl)imidazole + H2O -> 4-Amino-2-methyl-5-phosphomethylpyrimidine + 2 Formate + 4 H+ | cytosol | - | WP_034958583.1 | -
Phosphomethylpyrimidine kinase | 4-Amino-2-methyl-5-phosphomethylpyrimidine + ATP -> 2-Methyl-4-amino-5-hydroxymethylpyrimidine diphosphate + ADP | cytosol | 2.7.4.7 | WP_081853446.1 | -
4-amino-2-methyl-5-phosphomethylpyrimidine synthetase | 5-amino-1-(5-phospho-D-ribosyl)imidazole + H2O + NAD+ -> 4-Amino-2-methyl-5-phosphomethylpyrimidine + 2 Formate + 3 H+ + NADH | cytosol | - | WP_034958583.1 | -
L-aspartate oxidase | L-Aspartate + Ubiquinone-8 -> H+ + Iminoaspartate + Ubiquinol-8 | cytosol | - | WP_034961504.1 | -
L-aspartate oxidase | L-Aspartate + Fumarate -> H+ + Iminoaspartate + Succinate | cytosol | 1.5.99 | WP_034961504.1 | -
L-aspartate oxidase | L-Aspartate + O2 -> H+ + Hydrogen peroxide + Iminoaspartate | cytosol | 1.4.3.16 | WP_034961504.1 | -
Biotin synthase (ala-L producing) | L-Cysteine + Dethiobiotin -> L-Alanine + Biotin + 2 H+ | cytosol | - | WP_034957458.1 | -
Biotin synthase | Dethiobiotin + 2 Sulfur <-> Biotin + Hydrogen sulfide | cytosol | 2.8.1.6 | - | -
Biotin synthase | S-Adenosyl-L-methionine + Dethiobiotin + Sulfur -> Biotin + 5'-Deoxyadenosine + H+ + L-Methionine | cytosol | 2.8.1.6 | WP_034957458.1 | -
Cyclic pyranopterin monophosphate synthase | GTP + H2O -> Cyclic pyranopterin monophosphate + Diphosphate | cytosol | 4.1.99.18 | (WP_034957770.1 and WP_034960448.1) or (WP_034960238.1 and WP_051699029.1) | -
3,4-Dihydroxy-2-butanone-4-phosphate synthase | D-Ribulose 5-phosphate -> 3,4-dihydroxy-2-butanone 4-phosphate + Formate + H+ | cytosol | 4.1.99.12 | WP_051699305.1 or WP_081853163.1 | -
Riboflavin synthase | 4-(1-D-Ribitylamino)-5-aminouracil + 3,4-dihydroxy-2-butanone 4-phosphate -> 6,7-Dimethyl-8-(1-D-ribityl)lumazine + 2 H2O + Phosphate | cytosol | 2.5.1.78 | WP_034957636.1 | -
Riboflavin synthase | 2 6,7-Dimethyl-8-(1-D-ribityl)lumazine -> 4-(1-D-Ribitylamino)-5-aminouracil + Riboflavin | cytosol | 2.5.1.9 | WP_034957636.1 or WP_034961267.1 | -
Riboflavin kinase | ATP + Riboflavin -> ADP + FMN + H+ | cytosol | 2.7.1.26 | WP_034960663.1 | -
FMN adenylyltransferase | ATP + FMN + H+ -> FAD + Diphosphate | cytosol | 2.7.7.2 | WP_034960663.1 | -
FMN reductase | FMN + H+ + NADH -> Reduced FMN + NAD+ | cytosol | 1.5.1.42 | WP_034959681.1 | -
1,4-dihydroxy-2-napthoyl-CoA synthase | H+ + O-Succinylbenzoyl-CoA -> 1,4-dihydroxy-2-napthoyl-CoA + H2O | cytosol | - | - | -
1,4-dihydroxy-2-napthoyl-CoA thioesterase | 1,4-dihydroxy-2-napthoyl-CoA + H2O -> CoA + 1,4-Dihydroxy-2-naphthoate + H+ | cytosol | - | WP_034958527.1 | -
1-Deoxy-D-xylulose kinase | ATP + 1-deoxy-D-xylulose -> ADP + 1-deoxy-D-xylulose 5-phosphate + H+ | cytosol | 2.7.1 | WP_034960421.1 | -
Erythrose 4-phosphate dehydrogenase | D-Erythrose 4-phosphate + H2O + NAD+ <-> 4-Phospho-D-erythronate + 2 H+ + NADH | cytosol | 1.2.1.72 | WP_034957546.1 | -
Erythronate 4-phosphate (4per) dehydrogenase | 4-Phospho-D-erythronate + NAD+ <-> H+ + NADH + 2-Oxo-3-hydroxy-4-phosphobutanoate | cytosol | 1.1.1.290 | WP_034959433.1 | -
GDP diphosphokinase | ATP + GDP -> AMP + H+ + Guanosine 3',5'-bis(diphosphate) | cytosol | 2.7.6.5 | WP_034958500.1 | -
Guanosine-3',5'-bis(diphosphate) 3'-diphosphatase | H2O + Guanosine 3',5'-bis(diphosphate) -> GDP + Diphosphate | cytosol | 3.1.7.2 | WP_034958500.1 | -
GTP cyclohydrolase I | GTP + H2O -> 2-Amino-4-hydroxy-6-(erythro-1,2,3-trihydroxypropyl)dihydropteridine triphosphate + Formate + H+ | cytosol | 3.5.4.16 | WP_034959876.1 or WP_051698830.1 | -
Dihydroneopterin triphosphate pyrophosphatase | 2-Amino-4-hydroxy-6-(erythro-1,2,3-trihydroxypropyl)dihydropteridine triphosphate + H2O -> Dihydroneopterin monophosphate + H+ + Diphosphate | cytosol | 3.6.1.67 | WP_034957922.1 or WP_034958604.1 or WP_034960982.1 or WP_081853458.1 | -
Dihydroneopterin monophosphate dephosphorylase | Dihydroneopterin monophosphate + H2O -> Dihydroneopterin + Phosphate | cytosol | 3.6.1.- | WP_034957922.1 or WP_034960982.1 or WP_081853458.1 | -
Dihydroneopterin aldolase reversible | Dihydroneopterin <-> 6-hydroxymethyl dihydropterin + Glycolaldehyde | cytosol | 4.1.2.25 | WP_034958294.1 | -
6-hydroxymethyl-dihydropterin pyrophosphokinase | 6-hydroxymethyl dihydropterin + ATP -> 6-hydroxymethyl-dihydropterin pyrophosphate + AMP + H+ | cytosol | 2.7.6.3 | WP_034961134.1 | -
GTP cyclohydrolase II (25drapp) | GTP + 3 H2O -> 2,5-Diamino-6-(ribosylamino)-4-(3H)-pyrimidinone 5'-phosphate + Formate + 2 H+ + Diphosphate | cytosol | 3.5.4.25 | WP_051699305.1 or WP_081853163.1 | -
Diaminohydroxyphosphoribosylaminopryrimidine deaminase (25drapp) | 2,5-Diamino-6-(ribosylamino)-4-(3H)-pyrimidinone 5'-phosphate + H+ + H2O -> 5-Amino-6-(5'-phosphoribosylamino)uracil + Ammonium | cytosol | 3.5.4.26 | WP_081853422.1 | -
5-amino-6-(5-phosphoribosylamino)uracil reductase | 5-Amino-6-(5'-phosphoribosylamino)uracil + H+ + NADPH -> 5-Amino-6-(5'-phosphoribitylamino)uracil + NADP+ | cytosol | 1.1.1.193 | WP_081853422.1 | -
Pyrimidine phosphatase | 5-Amino-6-(5'-phosphoribitylamino)uracil + H2O -> 4-(1-D-Ribitylamino)-5-aminouracil + Phosphate | cytosol | 3.1.3.- | - | -
GTP diphosphokinase | ATP + GTP -> AMP + Guanosine 3'-diphosphate 5'-triphosphate + H+ | cytosol | 2.7.6.5 | WP_034958500.1 | -
Guanosine 3'-diphosphate 5'-triphosphate 3'-diphosphatase | Guanosine 3'-diphosphate 5'-triphosphate + H2O -> GTP + Diphosphate | cytosol | 3.1.7.2 | WP_034958500.1 | -
Hydroxyethylthiazole kinase | 4-Methyl-5-(2-hydroxyethyl)-thiazole + ATP -> 4-Methyl-5-(2-phosphoethyl)-thiazole + ADP + H+ | cytosol | 2.7.1.50 | - | -
Hydroxymethylpyrimidine kinase (ATP) | 4-Amino-5-hydroxymethyl-2-methylpyrimidine + ATP -> 4-Amino-2-methyl-5-phosphomethylpyrimidine + ADP + H+ | cytosol | 2.7.1.49 | WP_081853446.1 | -
Lipoyl(octanoyl) transferase | H+ + Octanoyl-ACP (n-C8:0ACP) -> Acyl carrier protein + Octanoate (protein bound) | cytosol | - | WP_081853306.1 | -
Lipoate synthase | [4Fe-4S] iron-sulfur cluster + 2 S-Adenosyl-L-methionine + H+ + NAD+ + Octanoate (protein bound) -> [2Fe-2S] iron-sulfur cluster + 2 5'-Deoxyadenosine + 2 Fe2+ + Lipoate (protein bound) + 2 L-Methionine + NADH | cytosol | - | WP_034957731.1 | -
Biotin synthase | [2Fe-2S] iron-sulfur cluster + S-Adenosyl-L-methionine + Dethiobiotin -> [2Fe-1S] desulfurated iron-sulfur cluster + Biotin + 5'-Deoxyadenosine + H+ + L-Methionine | cytosol | - | WP_034957458.1 | -
SUF [2Fe-2S] regeneration | [2Fe-1S] desulfurated iron-sulfur cluster + ATP + H2O + SufBCD scaffold complex + SufSE with bound sulfur -> ADP + 5 H+ + Phosphate + SufBCD with bound [2Fe-2S] cluster + SufSE sulfur acceptor complex | cytosol | - | WP_034960553.1 and WP_034960556.1 and WP_034960560.1 and WP_034960810.1 and WP_081853380.1 | -
SUF [2Fe-2S] Synthesis II | ATP + FADH2 + 2 Fe2+ + H2O + SufBCD with bound [2Fe-2S] cluster + 2 SufSE with bound sulfur -> ADP + FAD + 7 H+ + Phosphate + SufBCD with two bound [2Fe-2S] clusters + 2 SufSE sulfur acceptor complex | cytosol | - | - | -
SUF [4Fe-4S] Reduction | FADH2 + 2 H+ + SufBCD with two bound [2Fe-2S] clusters -> FAD + SufBCD with bound [4Fe-4S] cluster | cytosol | - | WP_034960553.1 and WP_034960556.1 and WP_034960560.1 | -
SUF [4Fe-4S] Transfer | 4 H+ + SufBCD with bound [4Fe-4S] cluster -> [4Fe-4S] iron-sulfur cluster + SufBCD scaffold complex | cytosol | - | WP_034960548.1 and WP_034960553.1 and WP_034960556.1 and WP_034960560.1 | -
SUF Cysteine desulfuration | L-Cysteine + SufSE sulfur acceptor complex -> L-Alanine + SufSE with bound sulfur | cytosol | - | WP_034960810.1 and WP_081853380.1 | -
SUF [2Fe-2S] Transfer | 4 H+ + SufBCD with bound [2Fe-2S] cluster -> [2Fe-2S] iron-sulfur cluster + SufBCD scaffold complex | cytosol | - | WP_034960548.1 and WP_034960553.1 and WP_034960556.1 and WP_034960560.1 | -
3-methyl-2-oxobutanoate hydroxymethyltransferase | 3-Methyl-2-oxobutanoate + H2O + 5,10-Methylenetetrahydrofolate -> 2-Dehydropantoate + 5,6,7,8-Tetrahydrofolate | cytosol | 2.1.2.11 | WP_034957566.1 | -
2-dehydropantoate 2-reductase | 2-Dehydropantoate + H+ + NADPH -> NADP+ + (R)-Pantoate | cytosol | 1.1.1.169 | - | -
Pantothenate synthase | Beta-Alanine + ATP + (R)-Pantoate -> AMP + H+ + (R)-Pantothenate + Diphosphate | cytosol | 6.3.2.1 | WP_034962424.1 | -
Pantothenate kinase | ATP + (R)-Pantothenate -> D-4'-Phosphopantothenate + ADP + H+ | cytosol | 2.7.1.33 | WP_034957785.1 | -
Phosphopantothenate-cysteine ligase | D-4'-Phosphopantothenate + CTP + L-Cysteine -> N-((R)-4-Phosphopantothenoyl)-L-cysteine + CMP + H+ + Diphosphate | cytosol | 6.3.2.5 | WP_034962094.1 | -
Phosphopantothenoylcysteine decarboxylase | N-((R)-4-Phosphopantothenoyl)-L-cysteine + H+ -> CO2 + Pantetheine 4'-phosphate | cytosol | 4.1.1.36 | WP_034962094.1 | -
Pantetheine-phosphate adenylyltransferase | ATP + H+ + Pantetheine 4'-phosphate -> Dephospho-CoA + Diphosphate | cytosol | 2.7.7.3 | WP_034957605.1 | -
Dephospho-CoA kinase | ATP + Dephospho-CoA -> ADP + CoA + H+ | cytosol | 2.7.1.24 | WP_034960705.1 | -
NAD diphosphatase | H2O + NAD+ -> AMP + 2 H+ + NMN | cytosol | 3.6.1.9 | WP_034957950.1 or WP_034958265.1 | -
NMN nucleosidase | H2O + NMN -> H+ + Nicotinamide + Alpha-D-Ribose 5-phosphate | cytosol | 3.2.2.14 | - | -
Nicotinamidase | H2O + Nicotinamide -> Nicotinate + Ammonium | cytosol | 3.5.1.19 | WP_034958439.1 | -
NAD kinase | ATP + NAD+ -> ADP + H+ + NADP+ | cytosol | 2.7.1.23 | WP_081853159.1 | -
Ribosylnicotinamide kinase | ATP + N Ribosylnicotinamide C11H15N2O5 -> ADP + H+ + NMN | cytosol | 2.7.1.22 | WP_034957919.1 | -
Tyrosine lyase | S-Adenosyl-L-methionine + NADPH + L-Tyrosine -> P-Cresol + 5'-Deoxyadenosine + Dehydroglycine + H+ + L-Methionine + NADP+ | cytosol | 4.1.99.19 | WP_081853381.1 | -